Apoptotic DNA Fragmentation and Tissue Homeostasis (SMP0108157, PW109198)

Organism: Mus musculus
Category: Protein
Propagated by homology from PW064764

Description:
Apoptotic endonucleases degrade chromosomal DNA during programmed cell death. ICAD and CAD exist in the nucleus in normal cells and is a major endonuclease in apoptosis. Its activation is normally caspase dependent. EndoG resides in mitochondria in normal cells and travels to the nucleus, where it fragments chromosomal DNA upon activation of apoptosis. Once released from the mitochondrial intermembrane space, EndoG activity is caspase independent.

Proteins:
Caspase-7 (Casp7, P97864); Caspase-3 (Casp3, Q9QWI4); Endonuclease G, mitochondrial (Endog, O08600); CAD protein (Cad, B2RQC6); DNA topoisomerase 2-alpha (Top2a, E9PX08); High mobility group protein B2 (Hmgb2, Q9EQD5); DNA fragmentation factor subunit alpha (Dffa, Q8BQC7); High mobility group protein B1 (Hmgb1, P63158); CAD protein (Cad, B7ZN27)

Reactions and transport:
1. Transport: Endonuclease G, mitochondrial (Endog) [Mitochondrion] => Endonuclease G, mitochondrial (Endog) [Cytoplasm]
2. Transport: Endonuclease G, mitochondrial (Endog) [Cytoplasm] => Endonuclease G, mitochondrial (Endog) [Nucleus]
3. ICAD (Mus musculus)_CAD protein (Mus musculus) (Cad, Dffa) => DNA fragmentation factor subunit alpha (Dffa); in Cytoplasm

Regulation:
[ICAD:CAD protein] activates (+) CAD-Topo II-HMG 1-HMG 2-H1 (Hmgb2, Hmgb1, Cad, Top2a)
Caspase-3 (Casp3) activates (+) [ICAD:CAD protein]
Granzyme B activates (+) [ICAD:CAD protein]
Caspase-7 (Casp7) activates (+) [ICAD:CAD protein]